Gut microbiome atlas model msp_0514: Glyoxylate and dicarboxylate metabolism
Organism: unclassified Lachnospiraceae (metagenomic species pangenome msp_0514)
8 reactions.
The model file names no subsystems; reactions are grouped by the subsystem or pathway that their identifiers have in BiGG, VMH, KEGG or MetaCyc, so a group may be only a fragment of its pathway.

reaction | equation | compartment | EC | gene rule | PMID
4-Hydroxy-2-oxoglutarate glyoxylate-lyase | 4-Hydroxy-2-oxoglutarate → Pyruvate + Glyoxalate | cytosol | 4.1.3.16, 4.1.1.3, 4.1.2.14 | - | -
Glycolate:NAD+ oxidoreductase | NADH + Glyoxalate + H+ → NAD + Glycolate | cytosol | 1.1.1.26, 1.1.1.29 | - | -
(S)-2-Hydroxy-acid:oxygen 2-oxidoreductase | O2 + Glycolate → H2O2 + Glyoxalate | cytosol | 1.1.3.15 | - | -
glycine synthase | NAD + Glycine + Tetrahydrofolate ⇌ NADH + CO2 + NH3 + 5-10-Methylenetetrahydrofolate | cytosol | 2.1.2.10 | - | -
glycolaldehyde:NAD+ oxidoreductase | H2O + NAD + Glycolaldehyde → NADH + 2 H+ + Glycolate | cytosol | 1.2.1.21 | - | -
2-Phosphoglycolate phosphohydrolase | H2O + 2-Phosphoglycolate → Phosphate + H+ + Glycolate | cytosol | 3.1.3.18 | - | -
(3R)-3-Hydroxybutanoyl-CoA hydro-lyase | (R)-3-Hydroxybutanoyl-CoA ⇌ H2O + Crotonyl-CoA | cytosol | 4.2.1.55 | - | -
L-Glutamate:ferredoxin oxidoreductase (transaminating) | 2-Oxoglutarate + L-Glutamine + 2 H+ + 2 Reducedferredoxin → 2 L-Glutamate + 2 Oxidizedferredoxin | cytosol | 1.4.7.1 | - | -